A KEGG organism pathway
Organism: Sinorhizobium terangae (Prokaryotes > Bacteria > Alphaproteobacteria > Sinorhizobium)
Genes are placed on KEGG's reference pathway by orthology. The organism may not use every step.

[Reaction sequence 1 (genes listed for only part of it)]
Step 1: GTP => 2,5-Diamino-6-(5-phospho-D-ribosylamino)pyrimidin-4(3H)-one. GTP + 4 H2O <=> Formate + 2,5-Diamino-6-(5-phospho-D-ribosylamino)pyrimidin-4(3H)-one + 2 Orthophosphate (R00425, EC 3.5.4.25). Catalysed by 3,4-dihydroxy 2-butanone 4-phosphate synthase / GTP cyclohydrolase II: ribB (QA637_02595).
Step 2: 2,5-Diamino-6-(5-phospho-D-ribosylamino)pyrimidin-4(3H)-one => 5-Amino-6-(5'-phosphoribosylamino)uracil. 2,5-Diamino-6-(5-phospho-D-ribosylamino)pyrimidin-4(3H)-one + H2O <=> 5-Amino-6-(5'-phosphoribosylamino)uracil + Ammonia (R03459, EC 3.5.4.26). Catalysed by diaminohydroxyphosphoribosylaminopyrimidine deaminase / 5-amino-6-(5-phosphoribosylamino)uracil reductase: ribD (QA637_04185).
Step 3: 5-Amino-6-(5'-phosphoribosylamino)uracil => 5-Amino-6-(5'-phospho-D-ribitylamino)uracil. 5-Amino-6-(5'-phospho-D-ribitylamino)uracil + NADP+ <=> 5-Amino-6-(5'-phosphoribosylamino)uracil + NADPH + H+ (R03458, EC 1.1.1.193). Catalysed by diaminohydroxyphosphoribosylaminopyrimidine deaminase / 5-amino-6-(5-phosphoribosylamino)uracil reductase: ribD.
Step 4: 5-Amino-6-(5'-phospho-D-ribitylamino)uracil => 5-Amino-6-(1-D-ribitylamino)uracil. Reaction R07280. No gene is listed for this step.
Step 5: New starting compound: D-Ribulose 5-phosphate => L-3,4-Dihydroxybutan-2-one 4-phosphate. D-Ribulose 5-phosphate <=> L-3,4-Dihydroxybutan-2-one 4-phosphate + Formate (R07281, EC 4.1.99.12). Catalysed by 3,4-dihydroxy 2-butanone 4-phosphate synthase / GTP cyclohydrolase II: ribB.
Step 6: 5-Amino-6-(1-D-ribitylamino)uracil + L-3,4-Dihydroxybutan-2-one 4-phosphate => 6,7-Dimethyl-8-(D-ribityl)lumazine. 5-Amino-6-(1-D-ribitylamino)uracil + L-3,4-Dihydroxybutan-2-one 4-phosphate <=> 6,7-Dimethyl-8-(D-ribityl)lumazine + 2 H2O + Orthophosphate (R04457, EC 2.5.1.78). Catalysed by 6,7-dimethyl-8-ribityllumazine synthase: ribH (QA637_04210), QA637_11165.
Step 7: 6,7-Dimethyl-8-(D-ribityl)lumazine => Riboflavin. 2 6,7-Dimethyl-8-(D-ribityl)lumazine <=> Riboflavin + 5-Amino-6-(1-D-ribitylamino)uracil (R00066, EC 2.5.1.9). Catalysed by riboflavin synthase: QA637_04190.
Step 8: Riboflavin => FMN. ATP + Riboflavin <=> ADP + FMN (R00549, EC 2.7.1.26). Catalysed by riboflavin kinase / FMN adenylyltransferase: QA637_02010.
Step 9: FMN => FAD. ATP + FMN <=> Diphosphate + FAD (R00161, EC 2.7.7.2). Catalysed by riboflavin kinase / FMN adenylyltransferase: QA637_02010.

[Further reactions]
  Reduced FMN => Dimethylbenzimidazole. Reduced FMN + Oxygen <=> Dimethylbenzimidazole + D-Erythrose 4-phosphate + H2O (R09083, EC 1.13.11.79). Catalysed by 5,6-dimethylbenzimidazole synthase: bluB (QA637_07800).
  Dimethylallyl phosphate + Reduced FMN => Prenylated FMNH2. Dimethylallyl phosphate + Reduced FMN <=> Prenylated FMNH2 + Orthophosphate (R11225, EC 2.5.1.129). Catalysed by flavin prenyltransferase: QA637_20050.
  FMN => Reduced FMN. Reduced FMN + NADP+ <=> FMN + NADPH + H+ (R05706, EC 1.5.1.38). Catalysed by FMN reductase: msuE (QA637_20285).

This pathway is Riboflavin metabolism - Sinorhizobium terangae.
KEGG pathway steg00740
Class: Metabolism > Metabolism of cofactors and vitamins
